GDP-L-fucose biosynthesis via de novo pathway in Geotalea daltonii FRC-32

Class: Nucleotide-sugar biosynthesis. Proteins placed by automatic annotation (unreviewed entries).

Sub-pathway: GDP-L-fucose from GDP-alpha-D-mannose
Step 2 of 2: GDP-L-fucose synthase (EC 1.1.1.271). Genes: fcl (Geob_2123, B9M8Y1)
  GDP-beta-L-fucose + NADP(+) = GDP-4-dehydro-alpha-D-rhamnose + NADPH + H(+) [RHEA:18885]
